Oxidoreductases: acting on superoxide as acceptor (EC 1.15) in the metabolic network bigg_iSB619 of Staphylococcus aureus (strain N315)

- Superoxide dismutase (SPODM): 2 superoxide + 2 H(+) => H2O2 + O2 [cytoplasm]. Genes: SA1382 or SA0128. EC 1.15.1.1
